Ubiquinone and other terpenoid-quinone biosynthesis in Cryptococcus neoformans
Subsystem of Cryptococcus neoformans var. grubii H99 (sysyboom/iCNG99), a genome-scale metabolic model of Cryptococcus neoformans. It holds 7 reactions and 11 genes.

- L-Tyrosine + 2-Oxoglutarate <-> L-Glutamate + 3-(4-Hydroxyphenyl)pyruvate in the cytoplasm. L-tyrosine:2-oxoglutarate aminotransferase (EC 2.6.1.1, 2.6.1.5, 2.6.1.9, 2.6.1.57), encoded by CNAG_06555 or CNAG_06088 or CNAG_06026 or CNAG_03812 or CNAG_03808 or CNAG_05676 or CNAG_03828. homology;annotation;merlin
- NADH + H+ + 3-(4-Hydroxyphenyl)pyruvate -> NAD+ + (R)-3-(4-Hydroxyphenyl)lactate in the cytoplasm. (R)-3-(4-hydroxyphenyl)lactate:NAD+ 2-oxidoreductase (EC 1.1.1.110, 1.1.1.237), encoded by CNAG_05979.
- NADPH + H+ + 3-(4-Hydroxyphenyl)pyruvate -> NADP+ + (R)-3-(4-Hydroxyphenyl)lactate in the cytoplasm. (R)-3-(4-hydroxyphenyl)lactate:NADP+ 2-oxidoreductase (EC 1.1.1.237), encoded by CNAG_05979.
- L-Tyrosine + 2-Oxoglutarate <-> L-Glutamate + 3-(4-Hydroxyphenyl)pyruvate in the mitochondria. L-tyrosine:2-oxoglutarate aminotransferase (EC 2.6.1.1, 2.6.1.5, 2.6.1.9, 2.6.1.57), encoded by CNAG_06555 or CNAG_06088 or CNAG_06026 or CNAG_03812 or CNAG_03808 or CNAG_05676 or CNAG_03828. homology;annotation;merlin
- CoA + ATP + 4-Coumarate -> p-Coumaroyl-CoA + H+ + Diphosphate + AMP in the peroxisome. 4-Coumarate:CoA ligase (AMP-forming) (EC 6.2.1.12), encoded by CNAG_06433.
- NADH + Menaquinone + H+ -> NAD+ + Menaquinol in the cytoplasm. NADH:menaquinone oxidoreductase (EC 1.6.5.2), encoded by CNAG_03948 or CNAG_03936. homology;annotation
- Phylloquinone + NADH + H+ -> Phylloquinol + NAD+ in the cytoplasm. NADH:phylloquinone oxidoreductase (EC 1.6.5.2), encoded by CNAG_03948 or CNAG_03936. homology;annotation